One subsystem of EMBL GEMs Spirosoma aerolatum KACC 17939, a genome-scale metabolic model of Spirosoma aerolatum KACC 17939: 3 reactions and 3 genes.
The model file names no subsystems; reactions are grouped by the subsystem or pathway that their identifiers have in BiGG, VMH, KEGG or MetaCyc, so a group may be only a fragment of its pathway.

1. Adenylate kinase (Inorganic triphosphate), EC 2.7.4.3
   AMP + Inorganic triphosphate ⇌ ADP + Diphosphate  (cytosol)
   Genes: WP_080053830.1

2. CMP deaminase, EC 3.5.4.12
   CMP + H+ + H2O → Ammonium + UMP  (cytosol)
   Genes: WP_080059949.1

3. CTP synthase  NH3, EC 6.3.4.2
   ATP + Ammonium + UTP → ADP + CTP + 2 H+ + Phosphate  (cytosol)
   Genes: WP_080056605.1

Subsystem: Nucleotide Metabolism